Protein biosynthesis > ribosome biogenesis > large ribosomal subunit (LSU) > LSU proteome > component RPL14
Helianthus annuus, MapMan bin assignment (PLAZA 5.0)

Identifier: 17.1.2.1.15
Parent bin: Protein biosynthesis > ribosome biogenesis > large ribosomal subunit (LSU) > LSU proteome

Genes assigned to this bin (8):
- HanXRQChr10g0303971
- HanXRQChr16g0517261
- HanXRQChr15g0481981
- HanXRQChr15g0467391
- HanXRQChr11g0336791
- HanXRQChr04g0113291
- HanXRQChr06g0172461
- HanXRQChr05g0133431
